UMP biosynthesis via salvage pathway in Geomonas silvestris

Class: Pyrimidine metabolism. Proteins placed by automatic annotation (unreviewed entries).

Sub-pathway: UMP from uracil
Step 1 of 1: uracil phosphoribosyltransferase (EC 2.4.2.9). Genes: upp (GMST_20410, A0A6V8MID5)
  UMP + diphosphate = 5-phospho-alpha-D-ribose 1-diphosphate + uracil [RHEA:13017]
